Tricarboxylic acid cycle in Enterovirga aerilata

Class: Carbohydrate metabolism. Proteins placed by automatic annotation (unreviewed entries).

Sub-pathway: isocitrate from oxaloacetate
Step 1 of 2: citrate synthase (unknown stereospecificity) (EC 2.3.3.16); citrate (Si)-synthase (EC 2.3.3.1). Genes: gltA (HJG44_09015, A0A849I8A2)
  oxaloacetate + acetyl-CoA + H2O = citrate + CoA + H(+) [RHEA:16845]
Step 2 of 2: aconitate hydratase (EC 4.2.1.3); 2-methylisocitrate dehydratase (EC 4.2.1.99). Genes: acnA (HJG44_01225, A0A849I4M7)
  citrate = D-threo-isocitrate [RHEA:10336]
  (2S,3R)-3-hydroxybutane-1,2,3-tricarboxylate = 2-methyl-cis-aconitate + H2O [RHEA:17941]

Sub-pathway: succinate from succinyl-CoA (ligase route)
Step 1 of 1: succinate--CoA ligase (ADP-forming) (EC 6.2.1.5); succinate--CoA ligase (GDP-forming) (EC 6.2.1.4). Genes: sucD (HJG44_18950, A0A849IEE6)
  succinate + ATP + CoA = succinyl-CoA + ADP + phosphate [RHEA:17661]
  GTP + succinate + CoA = succinyl-CoA + GDP + phosphate [RHEA:22120]
Step 1 of 1: succinate--CoA ligase (ADP-forming) (EC 6.2.1.5); succinate--CoA ligase (GDP-forming) (EC 6.2.1.4); malate--CoA ligase (EC 6.2.1.9). Genes: sucC (HJG44_18955, A0A849IAX0)
  succinate + ATP + CoA = succinyl-CoA + ADP + phosphate [RHEA:17661]
  GTP + succinate + CoA = succinyl-CoA + GDP + phosphate [RHEA:22120]
  (S)-malate + ATP + CoA = (S)-malyl-CoA + ADP + phosphate [RHEA:26193]

Sub-pathway: fumarate from succinate (eukaryal route)
Step 1 of 1: succinate dehydrogenase (EC 1.3.5.1). Genes: HJG44_18995 (A0A849IDE5), HJG44_18985 (A0A849IEP9)
  a quinone + succinate = fumarate + a quinol [RHEA:40523]

Sub-pathway: (S)-malate from fumarate
Step 1 of 1: fumarate hydratase (EC 4.2.1.2). Genes: fumC (HJG44_03485, A0A849I4Z4)
  (S)-malate = fumarate + H2O [RHEA:12460]

Not placed at a step:
Other members. Genes: HJG44_15390 (A0A849IBH1), sdhD (HJG44_19000, A0A849IEF2)
